# Phosphonate and phosphinate metabolism - Chromobacterium violaceum
KEGG pathway cvi00440
Organism: Chromobacterium violaceum (Prokaryotes > Bacteria > Betaproteobacteria > Chromobacterium)
Genes are placed on KEGG's reference pathway by orthology. The organism may not use every step.
Class: Metabolism > Metabolism of other amino acids

Natural products containing carbon-phosphorous bonds, so-called C-P compounds, are derivatives of phosphonate and phosphinate with substitution of alkyl group for hydrogen of phosphorus-hydrogen bonds. C-P compounds have been found in many organisms, but only protists and bacteria, mostly Actinobacteria, have biosynthetic capacity. A common reaction in the biosynthetic pathway is C-P bond forming reaction from phosphoenolpyruvate (PEP) to phosphonopyruvate (PnPy) catalyzed by PEP phosphomutase. 2-Aminoethylphosphonate (AEP) is the most abundant C-P compound in the natural world. AEP derivatives include phosphonoprotein, phosphonoglycan, and phosphonolipid. Other known C-P compounds are bioactive substances used in medicine (antibiotics) and agriculture (herbicide) such as fosfomycin, FR-33289, rhizocticin, and bialaphos.

Reactions
Methylphosphonate => alpha-D-Ribose 1-methylphosphonate 5-triphosphate. ATP + Methylphosphonate <=> alpha-D-Ribose 1-methylphosphonate 5-triphosphate + Adenine (R10185, EC 2.7.8.37). Catalysed by alpha-D-ribose 1-methylphosphonate 5-triphosphate synthase subunit PhnL: phnL (CV_1841); alpha-D-ribose 1-methylphosphonate 5-triphosphate synthase subunit PhnI: phnI (CV_1844); alpha-D-ribose 1-methylphosphonate 5-triphosphate synthase subunit PhnH: phnH (CV_1845); alpha-D-ribose 1-methylphosphonate 5-triphosphate synthase subunit PhnG: phnG (CV_1846).
alpha-D-Ribose 1-methylphosphonate 5-triphosphate => alpha-D-Ribose 1-methylphosphonate 5-phosphate. alpha-D-Ribose 1-methylphosphonate 5-triphosphate + H2O <=> alpha-D-Ribose 1-methylphosphonate 5-phosphate + Diphosphate (R10186, EC 3.6.1.63). Catalysed by alpha-D-ribose 1-methylphosphonate 5-triphosphate diphosphatase: phnM (CV_1840).
alpha-D-Ribose 1-methylphosphonate 5-phosphate => Methane + alpha-D-Ribose 1,2-cyclic phosphate 5-phosphate. alpha-D-Ribose 1-methylphosphonate 5-phosphate + S-Adenosyl-L-methionine + Reduced acceptor <=> alpha-D-Ribose 1,2-cyclic phosphate 5-phosphate + Methane + L-Methionine + 5'-Deoxyadenosine + Acceptor (R10204, EC 4.7.1.1). Catalysed by alpha-D-ribose 1-methylphosphonate 5-phosphate C-P lyase: phnJ (CV_1843).
alpha-D-Ribose 1,2-cyclic phosphate 5-phosphate => D-Ribose 1,5-bisphosphate. alpha-D-Ribose 1,2-cyclic phosphate 5-phosphate + H2O <=> D-Ribose 1,5-bisphosphate (R10205, EC 3.1.4.55). Catalysed by phosphoribosyl 1,2-cyclic phosphate phosphodiesterase: CV_3718.
(2-Amino-1-hydroxyethyl)phosphonate => Glycine. (2-Amino-1-hydroxyethyl)phosphonate + Oxygen <=> Glycine + Orthophosphate (R10722, EC 1.13.11.78). Catalysed by 2-amino-1-hydroxyethylphosphonate dioxygenase (glycine-forming): CV_1839.
